A KEGG organism pathway
Organism: Streptomyces harbinensis (Prokaryotes > Bacteria > Actinomycetota > Streptomyces)
The steps and any description are KEGG's general ones. This genome's genes are matched to them by orthology.
Only part of this genome's gene assignments is listed here.

Interactions and regulation (reference wiring, genes placed by orthology):
* Key: -> activation, -| inhibition, => induced expression, =| repressed expression, --- binding, -+- dissociation, ..> indirect effect, -/- lost interaction, ... state change.
* HUT13_20620 [MMAB] -> Cob(II)alamin (binding/association)
* Cobamide coenzyme --- meaB

Genes:
* metH (HUT13_03170): methionine synthase [K00548; EC 2.1.1.13]
* HUT13_20620: cob(I)yrinic acid a,c-diamide adenosyltransferase [K00798; EC 2.5.1.17]
* meaB (HUT13_20730): GTPase [K07588; EC 3.6.5.-]

Name of this pathway: Cobalamin transport and metabolism - Streptomyces harbinensis
KEGG pathway shar04980
Class: Organismal Systems > Digestive system
